Cell wall organisation > hemicellulose > xylan > biosynthesis > xylosyltransferase activities > xylosyltransferase (IRX9)
Ceratophyllum demersum, MapMan bin assignment (PLAZA 5.0)

Identifier: 21.2.2.1.3.1
Parent bin: Cell wall organisation > hemicellulose > xylan > biosynthesis > xylosyltransferase activities

Genes assigned to this bin (3):
- CDE04G0110
- CDE07G1435
- CDE07G1137
